Aory_draft (panAsp-GEM): Glycerol metabolism
Organism: Aspergillus oryzae
29 reactions and 20 genes.

1. Dihydroxyacetone kinase (r1399), EC 2.7.1.29
   ATP + glycerone -> ADP + glycerone phosphate  (cytosol)
   Genes: AO090012000579

2. Glycerol 3-phosphate dehydrogenase (r1425), EC 1.1.1.8
   NADH + glycerone phosphate -> sn-glycerol 3-phosphate + NAD(+)  (cytosol)
   Genes: AO090026000437

3. Glycerol-3-phosphate dehydrogenase (r1423), EC 1.1.99.5
   sn-glycerol 3-phosphate [cytosol] + FAD [mitochondrion] -> glycerone phosphate [cytosol] + FADH2 [mitochondrion]
   Genes: AO090011000230

4. Glycerol 3-phosphate dehydrogenase (r1426), EC 1.1.1.8
   NADH + glycerone phosphate -> sn-glycerol 3-phosphate + NAD(+)  (cytosol)
   Genes: AO090023000523

5. Glycerol-3-phosphate dehydrogenase (r1424), EC 1.1.99.5
   sn-glycerol 3-phosphate [cytosol] + FAD [mitochondrion] -> glycerone phosphate [cytosol] + FADH2 [mitochondrion]
   Genes: AO090038000439

6. Glycerol 3-phosphatase (r1427), EC 3.1.3.21
   sn-glycerol 3-phosphate + H2O -> glycerol + phosphate  (cytosol)
   Genes: AO090005000436

7. Glycerol dehydrogenase (r1400), EC 1.1.1.6
   glycerol + NAD(+) -> glycerone + NADH  (cytosol)
   Genes: AO090003000666

8. Glycerol dehydrogenase (NADP) (r1406), EC 1.1.1.72
   glycerone + NADPH -> glycerol + NADP(+)  (cytosol)
   Genes: AO090001000429

9. Glycerol dehydrogenase (r1401), EC 1.1.1.6
   glycerol + NAD(+) -> glycerone + NADH  (cytosol)
   Genes: AO090003001045

10. D-Arabinose 1-dehydrogenase (NAD(P)) (r1407), EC 1.1.1.72
   glycerone + NADPH -> glycerol + NADP(+)  (cytosol)
   Genes: AO090001000429

11. D-Arabinose 1-dehydrogenase (NAD(P)) (r1402), EC 1.1.1.6
   glycerol + NAD(+) -> glycerone + NADH  (cytosol)
   Genes: AO090003000464

12. Glycerol dehydrogenase (r1403), EC 1.1.1.6
   glycerol + NAD(+) -> glycerone + NADH  (cytosol)
   Genes: AO090003000570

13. Alcohol oxidase (r1408), EC 1.1.3.13
   glycerol + oxygen -> D-glyceraldehyde + hydrogen peroxide  (cytosol)
   Genes: AO090011000353

14. Glycerol dehydrogenase (NADP) (r1404), EC 1.1.1.72
   D-glyceraldehyde + NADPH -> glycerol + NADP(+)  (cytosol)
   Genes: AO090001000429

15. Alcohol oxidase (r1409), EC 1.1.3.13
   glycerol + oxygen -> D-glyceraldehyde + hydrogen peroxide  (cytosol)
   Genes: AO090038000010

16. D-Arabinose 1-dehydrogenase (NAD(P)) (r1405), EC 1.1.1.72
   D-glyceraldehyde + NADPH -> glycerol + NADP(+)  (cytosol)
   Genes: AO090001000429

17. Alcohol oxidase (r1410), EC 1.1.3.13
   glycerol + oxygen -> glycerone + hydrogen peroxide  (cytosol)
   Genes: AO090011000353

18. Alcohol oxidase (r1411), EC 1.1.3.13
   glycerol + oxygen -> glycerone + hydrogen peroxide  (cytosol)
   Genes: AO090038000010

19. NAD-dependent alcohol dehydrogenase (r1412), EC 1.1.1.1
   glycerol + NAD(+) <-> D-glyceraldehyde + NADH  (cytosol)
   Genes: AO090102000349

20. NAD-dependent alcohol dehydrogenase (r1413), EC 1.1.1.1
   glycerol + NAD(+) <-> D-glyceraldehyde + NADH  (cytosol)
   Genes: AO090102000349

21. NAD-dependent alcohol dehydrogenase (r1414), EC 1.1.1.1
   glycerol + NAD(+) <-> D-glyceraldehyde + NADH  (cytosol)
   Genes: AO090001000559

22. NAD-dependent alcohol dehydrogenase (r1415), EC 1.1.1.1
   glycerol + NAD(+) <-> D-glyceraldehyde + NADH  (cytosol)
   Genes: AO090103000485

23. NAD-dependent alcohol dehydrogenase (r1416), EC 1.1.1.1
   glycerol + NAD(+) <-> D-glyceraldehyde + NADH  (cytosol)
   Genes: AO090001000208

24. NADP-dependent alcohol dehydrogenase (r1417), EC 1.1.1.2
   glycerol + NADP(+) <-> D-glyceraldehyde + NADPH  (cytosol)
   Genes: AO090001000224

25. NADP-dependent alcohol dehydrogenase (r1418), EC 1.1.1.2
   glycerol + NADP(+) <-> D-glyceraldehyde + NADPH  (cytosol)
   Genes: AO090001000224

26. NADP-dependent alcohol dehydrogenase (r1419), EC 1.1.1.2
   glycerol + NADP(+) <-> D-glyceraldehyde + NADPH  (cytosol)
   Genes: AO090001000224

27. NADP-dependent alcohol dehydrogenase (r1420), EC 1.1.1.2
   glycerol + NADP(+) <-> D-glyceraldehyde + NADPH  (cytosol)
   Genes: AO090103000443

28. Glycerol kinase (r1421), EC 2.7.1.30
   ATP + glycerol -> ADP + sn-glycerol 3-phosphate  (cytosol)
   Genes: AO090012000690

29. Glycerol kinase (r1422), EC 2.7.1.30
   ATP + glycerol -> ADP + sn-glycerol 3-phosphate  (cytosol)
   Genes: AO090012000690

Genes: AO090012000579, AO090003000666, AO090003001045, AO090003000464, AO090003000570, AO090001000429, AO090011000353, AO090038000010, AO090102000349, AO090001000559, AO090103000485, AO090001000208, AO090001000224, AO090103000443, AO090012000690, AO090011000230, AO090038000439, AO090026000437, AO090023000523, AO090005000436